A KEGG organism pathway
Organism: Shewanella khirikhana (Prokaryotes > Bacteria > other Gammaproteobacteria > Shewanella)
The steps and any description are KEGG's general ones. This genome's genes are matched to them by orthology.

## Reaction sequence 1
1. Pantothenate => D-4'-Phosphopantothenate. ATP + Pantothenate <=> ADP + D-4'-Phosphopantothenate (R03018, EC 2.7.1.33). Catalysed by type I pantothenate kinase: coaA (STH12_03893).
2. D-4'-Phosphopantothenate => (R)-4'-Phosphopantothenoyl-L-cysteine. CTP + D-4'-Phosphopantothenate + L-Cysteine <=> CMP + Diphosphate + (R)-4'-Phosphopantothenoyl-L-cysteine (R04231, EC 6.3.2.5). Catalysed by phosphopantothenoylcysteine decarboxylase / phosphopantothenate---cysteine ligase: coaBC (STH12_04014).
3. (R)-4'-Phosphopantothenoyl-L-cysteine => Pantetheine 4'-phosphate. (R)-4'-Phosphopantothenoyl-L-cysteine <=> Pantetheine 4'-phosphate + CO2 (R03269, EC 4.1.1.36). Catalysed by phosphopantothenoylcysteine decarboxylase / phosphopantothenate---cysteine ligase: coaBC.
4. Pantetheine 4'-phosphate <=> Dephospho-CoA. ATP + Pantetheine 4'-phosphate <=> Diphosphate + Dephospho-CoA (R03035, EC 2.7.7.3). Catalysed by pantetheine-phosphate adenylyltransferase: coaD (STH12_03780).
5. Dephospho-CoA => CoA. ATP + Dephospho-CoA <=> ADP + CoA (R00130, EC 2.7.1.24). Catalysed by dephospho-CoA kinase: coaE (STH12_04064).

## Reaction sequence 2
1. L-Valine <=> 3-Methyl-2-oxobutanoic acid. L-Valine + 2-Oxoglutarate <=> 3-Methyl-2-oxobutanoic acid + L-Glutamate (R01214, EC 2.6.1.42). Catalysed by branched-chain amino acid aminotransferase: ilvE (STH12_03233).
2. 3-Methyl-2-oxobutanoic acid => 2-Dehydropantoate. 5,10-Methylenetetrahydrofolate + 3-Methyl-2-oxobutanoic acid + H2O <=> Tetrahydrofolate + 2-Dehydropantoate (R01226, EC 2.1.2.11). Catalysed by 3-methyl-2-oxobutanoate hydroxymethyltransferase: panB (STH12_00297).
3. 2-Dehydropantoate <=> (R)-Pantoate. (R)-Pantoate + NADP+ <=> 2-Dehydropantoate + NADPH + H+ (R02472, EC 1.1.1.169). Catalysed by 2-dehydropantoate 2-reductase: panE (STH12_02354).
4. New starting compound: L-Aspartate => beta-Alanine. L-Aspartate <=> beta-Alanine + CO2 (R00489, EC 4.1.1.11). Catalysed by aspartate 1-decarboxylase: ddc (STH12_00762).
5. (R)-Pantoate + beta-Alanine => Pantothenate. ATP + (R)-Pantoate + beta-Alanine <=> AMP + Diphosphate + Pantothenate (R02473, EC 6.3.2.1). Catalysed by pantoate--beta-alanine ligase: panC (STH12_00296).

## Further reactions
* Pantetheine 4'-phosphate <=> Dephospho-CoA. Dephospho-CoA + H2O <=> Pantetheine 4'-phosphate + AMP (R03036, EC 3.6.1.9). Catalysed by nucleoside triphosphate diphosphatase: mazG (STH12_00573).
* CoA + Apo-[acyl-carrier protein] => Acyl-carrier protein + Adenosine 3',5'-bisphosphate. CoA + Apo-[acyl-carrier protein] <=> Adenosine 3',5'-bisphosphate + Acyl-carrier protein (R01625, EC 2.7.8.7, 2.7.8.-). Catalysed by holo-[acyl-carrier protein] synthase: acpS (STH12_00414); 4'-phosphopantetheinyl transferase: psf-1 (STH12_00673).
* Acyl-carrier protein => Pantetheine 4'-phosphate + Apo-[acyl-carrier protein]. Acyl-carrier protein + H2O <=> Pantetheine 4'-phosphate + Apo-[acyl-carrier protein] (R01623, EC 3.1.4.14). Catalysed by acyl carrier protein phosphodiesterase: acpH (STH12_01934).
* Pyruvate => (S)-2-Acetolactate. (S)-2-Acetolactate + CO2 <=> 2 Pyruvate (R00226, EC 2.2.1.6). Catalysed by acetolactate synthase I/II/III large subunit: ilvI (STH12_01708), ilvG_1 (STH12_02101), ilvG_2 (STH12_03208); acetolactate synthase I/III small subunit: ilvH (STH12_01709); acetolactate synthase II small subunit: ilvM (STH12_03207).
* (S)-2-Acetolactate => (R)-2,3-Dihydroxy-3-methylbutanoate. (R)-2,3-Dihydroxy-3-methylbutanoate + NADP+ <=> (S)-2-Acetolactate + NADPH + H+ (R04439, EC 1.1.1.86). Catalysed by ketol-acid reductoisomerase: ilvC (STH12_03209).
* (R)-2,3-Dihydroxy-3-methylbutanoate => 3-Methyl-2-oxobutanoic acid. (R)-2,3-Dihydroxy-3-methylbutanoate <=> 3-Methyl-2-oxobutanoic acid + H2O (R04441, EC 4.2.1.9). Catalysed by dihydroxy-acid dehydratase: ilvD (STH12_03206).
* Pantetheine => Pantetheine 4'-phosphate. ATP + Pantetheine <=> ADP + Pantetheine 4'-phosphate (R02971, EC 2.7.1.33). Catalysed by type I pantothenate kinase: coaA.
* N-((R)-Pantothenoyl)-L-cysteine => (R)-4'-Phosphopantothenoyl-L-cysteine. ATP + N-((R)-Pantothenoyl)-L-cysteine <=> ADP + (R)-4'-Phosphopantothenoyl-L-cysteine (R04391, EC 2.7.1.33). Catalysed by type I pantothenate kinase: coaA.

This pathway is Pantothenate and CoA biosynthesis - Shewanella khirikhana.
KEGG pathway skh00770
Class: Metabolism > Metabolism of cofactors and vitamins

## Modules complete in this genome
* Valine/isoleucine biosynthesis, pyruvate => valine / 2-oxobutanoate => isoleucine (M00019)
* Coenzyme A biosynthesis, pantothenate => CoA (M00120)
